queuosine biosynthesis II (queuine salvage)

Organism: Tarenaya hassleriana
Source: SpiderflowerCyc enzyme list, placed on PMN pathways by enzyme name (computationally predicted pathway/genome database)

Identifier: PWY-8105
Pathway class: Queuosine Biosynthesis and Salvage
Evidence in the reference record: computational

Reactions in order:
1. queuine + a guanine34 in tRNA => a queuosine34 in tRNA + guanine (EC 2.4.2.64; QUEUOSINE-TRNA-RIBOSYLTRANSFERASE-RXN)
   enzyme: tRNA-guanine(34) transglycosylase, encoded by LOC104806793, LOC104810378

Genes (2): LOC104806793, LOC104810378
